# O-Antigen nucleotide sugar biosynthesis - Dehalobacter restrictus
KEGG pathway drs00541
Organism: Dehalobacter restrictus (Prokaryotes > Bacteria > Clostridia > Dehalobacter)
The steps and any description are KEGG's general ones. This genome's genes are matched to them by orthology.
Class: Metabolism > Glycan biosynthesis and metabolism

[UDP-L-FucNAc biosynthesis, UDP-GlcNAc => UDP-L-FucNAc (module M00923, complete in this genome)]
1. UDP-N-acetyl-alpha-D-glucosamine => UDP-2-acetamido-2,6-dideoxy-beta-L-arabino-hexos-4-ulose. UDP-N-acetyl-alpha-D-glucosamine <=> UDP-2-acetamido-2,6-dideoxy-beta-L-arabino-hexos-4-ulose + H2O (R09697, EC 4.2.1.115). Catalysed by UDP-N-acetylglucosamine 4,6-dehydratase: DEHRE_09890.
2. UDP-2-acetamido-2,6-dideoxy-beta-L-arabino-hexos-4-ulose <=> UDP-2-acetamido-2,6-dideoxy-beta-L-lyxo-4-hexulose (R12553, EC 1.1.1.367). Catalysed by UDP-2-acetamido-2,6-beta-L-arabino-hexul-4-ose reductase: DEHRE_09885.
3. UDP-2-acetamido-2,6-dideoxy-beta-L-lyxo-4-hexulose => UDP-2-acetamido-2,6-dideoxy-beta-L-talose. UDP-2-acetamido-2,6-dideoxy-beta-L-lyxo-4-hexulose + NADPH + H+ <=> UDP-2-acetamido-2,6-dideoxy-beta-L-talose + NADP+ (R12552, EC 1.1.1.367). Catalysed by UDP-2-acetamido-2,6-beta-L-arabino-hexul-4-ose reductase: DEHRE_09885.
4. UDP-2-acetamido-2,6-dideoxy-beta-L-talose <=> UDP-N-acetyl-beta-L-fucosamine (R10676, EC 5.1.3.28). Catalysed by UDP-N-acetyl-L-fucosamine synthase: DEHRE_09880.

[dTDP-L-Rha biosynthesis, Glc-1P => dTDP-L-Rha (module M00793, partly present)]
1. D-Glucose 1-phosphate => dTDP-glucose. dTTP + D-Glucose 1-phosphate <=> Diphosphate + dTDP-glucose (R02328, EC 2.7.7.24). Catalysed by glucose-1-phosphate thymidylyltransferase: DEHRE_11700.
2. dTDP-glucose => dTDP-4-oxo-6-deoxy-D-glucose. dTDP-glucose <=> dTDP-4-oxo-6-deoxy-D-glucose + H2O (R06513, EC 4.2.1.46). Catalysed by dTDP-glucose 4,6-dehydratase: DEHRE_11695.
3. dTDP-4-oxo-6-deoxy-D-glucose => dTDP-4-dehydro-beta-L-rhamnose. Reaction R06514. No gene is listed for this step.
4. dTDP-4-dehydro-beta-L-rhamnose => dTDP-L-rhamnose. Reaction R02777. No gene is listed for this step.

[Further reactions]
* UDP-N-acetyl-alpha-D-glucosamine => UDP-N-acetyl-2-amino-2-deoxy-D-glucuronate. UDP-N-acetyl-alpha-D-glucosamine + 2 NAD+ + H2O <=> UDP-N-acetyl-2-amino-2-deoxy-D-glucuronate + 2 NADH + 2 H+ (R00421, EC 1.1.1.136). Catalysed by UDP-N-acetyl-D-glucosamine dehydrogenase: DEHRE_13255.
* UDP-N-acetyl-2-amino-2-deoxy-D-glucuronate => UDP-2-acetamido-2-deoxy-alpha-D-ribo-hex-3-uluronate. UDP-N-acetyl-2-amino-2-deoxy-D-glucuronate + NAD+ <=> UDP-2-acetamido-2-deoxy-alpha-D-ribo-hex-3-uluronate + NADH + H+ (R10140, EC 1.1.1.335). Catalysed by UDP-N-acetyl-2-amino-2-deoxyglucuronate dehydrogenase: DEHRE_13250.
* D-Glucose 1-phosphate <=> UDP-glucose. UTP + D-Glucose 1-phosphate <=> Diphosphate + UDP-glucose (R00289, EC 2.7.7.9). Catalysed by UTP--glucose-1-phosphate uridylyltransferase: DEHRE_09745, DEHRE_13290.
* N-Acetyl-alpha-D-glucosamine 1-phosphate => UDP-N-acetyl-alpha-D-glucosamine. UTP + N-Acetyl-alpha-D-glucosamine 1-phosphate <=> Diphosphate + UDP-N-acetyl-alpha-D-glucosamine (R00416, EC 2.7.7.23). Catalysed by bifunctional UDP-N-acetylglucosamine pyrophosphorylase / glucosamine-1-phosphate N-acetyltransferase: glmU (DEHRE_00955).

[Modules complete in this genome]
* UDP-L-FucNAc biosynthesis, UDP-GlcNAc => UDP-L-FucNAc (M00923)
